Organism: Mycoplasma miroungigenitalium. Proteins placed by automatic annotation (unreviewed entries).

Sub-pathway: CoA from (R)-pantothenate
Step 4 of 5: pantetheine-phosphate adenylyltransferase (EC 2.7.7.3). Genes: coaD (HLA87_00210, A0A6M4JAF2)
  (R)-4'-phosphopantetheine + ATP + H(+) = 3'-dephospho-CoA + diphosphate [RHEA:19801]

Pathway: coenzyme A biosynthesis (cofactor biosynthesis) in Mycoplasma miroungigenitalium.
